MapMan bin: RNA processing > RNA modification > mRNA methylation > adenosine N6-methylation > adenosine N6-methyltransferase complex
Species: Brassica oleracea
Database: MapMan bin assignment (PLAZA 5.0)
Identifier: 16.5.8.1.1
Parent bin: RNA processing > RNA modification > mRNA methylation > adenosine N6-methylation
Child terms with annotated genes: RNA processing > RNA modification > mRNA methylation > adenosine N6-methylation > adenosine N6-methyltransferase complex > component MTA (1); RNA processing > RNA modification > mRNA methylation > adenosine N6-methylation > adenosine N6-methyltransferase complex > component MTB (1); RNA processing > RNA modification > mRNA methylation > adenosine N6-methylation > adenosine N6-methyltransferase complex > regulatory component FIP37 (2); RNA processing > RNA modification > mRNA methylation > adenosine N6-methylation > adenosine N6-methyltransferase complex > regulatory component VIR (1)

RNA processing > RNA modification > mRNA methylation > adenosine N6-methylation > adenosine N6-methyltransferase complex > component MTA (1):
- BolC9t56443H

RNA processing > RNA modification > mRNA methylation > adenosine N6-methylation > adenosine N6-methyltransferase complex > component MTB (1):
BolC9t56504H

RNA processing > RNA modification > mRNA methylation > adenosine N6-methylation > adenosine N6-methyltransferase complex > regulatory component FIP37 (2):
- BolC6t37388H
- BolC8t50544H

RNA processing > RNA modification > mRNA methylation > adenosine N6-methylation > adenosine N6-methyltransferase complex > regulatory component VIR (1):
- BolC3t16451H
